Organism: Clavibacter michiganensis subsp. michiganensis NCPPB 382. Proteins placed by automatic annotation (unreviewed entries).

Sub-pathway: 1,4-dihydroxy-2-naphthoate from chorismate
Step 4 of 7: o-succinylbenzoate synthase (EC 4.2.1.113). Genes: menC (CMM_0573, A5CNG1)
  (1R,6R)-6-hydroxy-2-succinyl-cyclohexa-2,4-diene-1-carboxylate = 2-succinylbenzoate + H2O [RHEA:10196]
Step 6 of 7: 1,4-dihydroxy-2-naphthoyl-CoA synthase (EC 4.1.3.36). Genes: menB (CMM_0576, A5CNG4)
  2-succinylbenzoyl-CoA + H(+) = 1,4-dihydroxy-2-naphthoyl-CoA + H2O [RHEA:26562]

Pathway: 1,4-dihydroxy-2-naphthoate biosynthesis (quinol/quinone metabolism) in Clavibacter michiganensis subsp. michiganensis NCPPB 382.
